Organism: Hydrogenothermus marinus. Proteins placed by automatic annotation (unreviewed entries).

Sub-pathway: IMP from 5-formamido-1-(5-phospho-D-ribosyl)imidazole-4-carboxamide
Step 1 of 1: IMP cyclohydrolase (EC 3.5.4.10); phosphoribosylaminoimidazolecarboxamide formyltransferase (EC 2.1.2.3). Genes: purH (CLV39_0393, A0A3M0BMK5)
  IMP + H2O = 5-formamido-1-(5-phospho-D-ribosyl)imidazole-4-carboxamide [RHEA:18445]
  (6R)-10-formyltetrahydrofolate + 5-amino-1-(5-phospho-beta-D-ribosyl)imidazole-4-carboxamide = 5-formamido-1-(5-phospho-D-ribosyl)imidazole-4-carboxamide + (6S)-5,6,7,8-tetrahydrofolate [RHEA:22192]

Sub-pathway: N(1)-(5-phospho-D-ribosyl)glycinamide from 5-phospho-alpha-D-ribose 1-diphosphate
Step 1 of 2: amidophosphoribosyltransferase (EC 2.4.2.14). Genes: purF (CLV39_0731, A0A3M0BQH6)
  5-phospho-beta-D-ribosylamine + L-glutamate + diphosphate = 5-phospho-alpha-D-ribose 1-diphosphate + L-glutamine + H2O [RHEA:14905]
Step 2 of 2: phosphoribosylamine--glycine ligase (EC 6.3.4.13). Genes: purD (CLV39_1140, A0A3M0BMT0)
  5-phospho-beta-D-ribosylamine + glycine + ATP = N(1)-(5-phospho-beta-D-ribosyl)glycinamide + ADP + phosphate + H(+) [RHEA:17453]

Sub-pathway: N(2)-formyl-N(1)-(5-phospho-D-ribosyl)glycinamide from N(1)-(5-phospho-D-ribosyl)glycinamide (10-formyl THF route)
Step 1 of 1: phosphoribosylglycinamide formyltransferase 1 (EC 2.1.2.2). Genes: purN (CLV39_1296, A0A3M0BF64)
  N(1)-(5-phospho-beta-D-ribosyl)glycinamide + (6R)-10-formyltetrahydrofolate = N(2)-formyl-N(1)-(5-phospho-beta-D-ribosyl)glycinamide + (6S)-5,6,7,8-tetrahydrofolate + H(+) [RHEA:15053]

Sub-pathway: N(2)-formyl-N(1)-(5-phospho-D-ribosyl)glycinamide from N(1)-(5-phospho-D-ribosyl)glycinamide (formate route)
Step 1 of 1: phosphoribosylglycinamide formyltransferase 2 (EC 6.3.1.21). Genes: purT (CLV39_1098, A0A3M0BGD4)
  N(1)-(5-phospho-beta-D-ribosyl)glycinamide + formate + ATP = N(2)-formyl-N(1)-(5-phospho-beta-D-ribosyl)glycinamide + ADP + phosphate + H(+) [RHEA:24829]

Sub-pathway: 5-amino-1-(5-phospho-D-ribosyl)imidazole from N(2)-formyl-N(1)-(5-phospho-D-ribosyl)glycinamide
Step 1 of 2: phosphoribosylformylglycinamidine synthase (EC 6.3.5.3). Genes: purL (CLV39_1157, A0A3M0BFF2), purS (CLV39_0844, A0A3M0BQT2)
  N(2)-formyl-N(1)-(5-phospho-beta-D-ribosyl)glycinamide + L-glutamine + ATP + H2O = 2-formamido-N(1)-(5-O-phospho-beta-D-ribosyl)acetamidine + L-glutamate + ADP + phosphate + H(+) [RHEA:17129]
Step 1 of 2: phosphoribosylformylglycinamidine synthase (EC 6.3.5.3); glutaminase (EC 3.5.1.2). Genes: purQ (CLV39_0845, A0A3M0BLN9)
  N(2)-formyl-N(1)-(5-phospho-beta-D-ribosyl)glycinamide + L-glutamine + ATP + H2O = 2-formamido-N(1)-(5-O-phospho-beta-D-ribosyl)acetamidine + L-glutamate + ADP + phosphate + H(+) [RHEA:17129]
  L-glutamine + H2O = L-glutamate + NH4(+) [RHEA:15889]
Step 2 of 2: phosphoribosylformylglycinamidine cyclo-ligase (EC 6.3.3.1). Genes: purM (CLV39_1294, A0A3M0B782)
  2-formamido-N(1)-(5-O-phospho-beta-D-ribosyl)acetamidine + ATP = 5-amino-1-(5-phospho-beta-D-ribosyl)imidazole + ADP + phosphate + H(+) [RHEA:23032]

Sub-pathway: 5-amino-1-(5-phospho-D-ribosyl)imidazole-4-carboxylate from 5-amino-1-(5-phospho-D-ribosyl)imidazole (N5-CAIR route)
Step 2 of 2: 5-(carboxyamino)imidazole ribonucleotide mutase (EC 5.4.99.18). Genes: purE (CLV39_0224, A0A3M0BMA5)
  5-carboxyamino-1-(5-phospho-D-ribosyl)imidazole + H(+) = 5-amino-1-(5-phospho-D-ribosyl)imidazole-4-carboxylate [RHEA:13193]

Sub-pathway: 5-amino-1-(5-phospho-D-ribosyl)imidazole-4-carboxamide from 5-amino-1-(5-phospho-D-ribosyl)imidazole-4-carboxylate
Step 1 of 2: phosphoribosylaminoimidazolesuccinocarboxamide synthase (EC 6.3.2.6). Genes: purC (CLV39_1490, A0A3M0BEZ7)
  5-amino-1-(5-phospho-D-ribosyl)imidazole-4-carboxylate + L-aspartate + ATP = (2S)-2-[5-amino-1-(5-phospho-beta-D-ribosyl)imidazole-4-carboxamido]succinate + ADP + phosphate + 2 H(+) [RHEA:22628]
Step 2 of 2: adenylosuccinate lyase (EC 4.3.2.2). Genes: CLV39_0689 (A0A3M0BK17)
  (2S)-2-[5-amino-1-(5-phospho-beta-D-ribosyl)imidazole-4-carboxamido]succinate = 5-amino-1-(5-phospho-beta-D-ribosyl)imidazole-4-carboxamide + fumarate [RHEA:23920]
  N(6)-(1,2-dicarboxyethyl)-AMP = fumarate + AMP [RHEA:16853]

Pathway: IMP biosynthesis via de novo pathway (purine metabolism) in Hydrogenothermus marinus.
